Glycosylphosphatidylinositol-anchor biosynthesis in Grifola frondosa

Class: Glycolipid biosynthesis. Proteins placed by automatic annotation (unreviewed entries).

Other members. Genes: GPI18 (A0H81_13454, A0A1C7LR34), gpi17 (A0H81_12350, A0A1C7LSB8), gpi12 (A0H81_12359, A0A1C7LT27), pigm (A0H81_10783, A0A1C7LXC9), GAB1 (A0H81_08746, A0A1C7M4T1), GPI13 (A0H81_06788, A0A1C7M955), GPI8 (A0H81_06708, A0A1C7MA74), mcd4 (A0H81_05212, A0A1C7MDH2), A0H81_03356 (A0A1C7MH05), CPS1_3 (A0H81_02997, A0A1C7MJ71), gpi2 (A0H81_01145, A0A1C7MSC6)
